A KEGG organism pathway
Organism: Qipengyuania xiapuensis (Prokaryotes > Bacteria > Alphaproteobacteria > Qipengyuania)
Projected from a reference pathway through KEGG orthologs, so not all of it need apply to this organism.
Only part of this genome's gene assignments is listed here.

## Reactions
  Sulfate => Adenylyl sulfate. ATP + Sulfate <=> Diphosphate + Adenylyl sulfate (R00529, EC 2.7.7.4). Catalysed by bifunctional enzyme CysN/CysC: cysN (K3162_11785); sulfate adenylyltransferase subunit 2: cysD (K3162_11780).
  Pyruvate + L-Aspartate 4-semialdehyde => (2S,4S)-4-Hydroxy-2,3,4,5-tetrahydrodipicolinate. L-Aspartate 4-semialdehyde + Pyruvate <=> (2S,4S)-4-Hydroxy-2,3,4,5-tetrahydrodipicolinate + H2O (R10147, EC 4.3.3.7). Catalysed by 4-hydroxy-tetrahydrodipicolinate synthase: dapA (K3162_02340).
  (2S,4S)-4-Hydroxy-2,3,4,5-tetrahydrodipicolinate => 2,3,4,5-Tetrahydrodipicolinate. 2,3,4,5-Tetrahydrodipicolinate + NAD+ + H2O <=> (2S,4S)-4-Hydroxy-2,3,4,5-tetrahydrodipicolinate + NADH + H+ (R04198, EC 1.17.1.8). Catalysed by 4-hydroxy-tetrahydrodipicolinate reductase: dapB (K3162_06420).
  (2S,4S)-4-Hydroxy-2,3,4,5-tetrahydrodipicolinate => 2,3,4,5-Tetrahydrodipicolinate. 2,3,4,5-Tetrahydrodipicolinate + NADP+ + H2O <=> (2S,4S)-4-Hydroxy-2,3,4,5-tetrahydrodipicolinate + NADPH + H+ (R04199, EC 1.17.1.8). Catalysed by 4-hydroxy-tetrahydrodipicolinate reductase: dapB.

Name of this pathway: Monobactam biosynthesis - Qipengyuania xiapuensis
KEGG pathway qxi00261
Class: Metabolism > Biosynthesis of other secondary metabolites
